Organism: Chinchilla lanigera
Source: Rat Genome Database Pathway Ontology annotations
Evidence codes: ISO sequence orthology

Genes annotated directly (3):
- Gna11 (G protein subunit alpha 11): ISO PMID:14624682
- Gnaq (G protein subunit alpha q): ISO PMID:14624682
- Oxtr (oxytocin receptor): ISO PMID:14624682; ISO PMID:15821089

Pathway: oxytocin signaling pathway
The peptide hormone oxytocin plays a central role in parturition, lactation and sexual behavior.
Identifier: PW:0000494
Parent terms: is a peptide and protein hormone signaling pathway
